Organism: Micrococcus luteus NCTC 2665, genome GCF_000023205.1 (Actinomycetota); 11 of 11 orthologous groups of one pathway present.

- MurA, UDP-N-acetylglucosamine enolpyruvyl transferase (COG0766; EC 2.5.1.7): MLUT_RS15900 (WP_002856412.1, 442 aa)
- MurB, UDP-N-acetylmuramate dehydrogenase (COG0812; 1.3.1.98): MLUT_RS20235 (WP_010080355.1, 399 aa)
- MurC, UDP-N-acetylmuramate-alanine ligase (COG0773; EC 6.3.2.8): MLUT_RS18305 (WP_012750916.1, 495 aa)
- MurD, UDP-N-acetylmuramoylalanine-D-glutamate ligase (COG0771; EC 6.3.2.9): MLUT_RS18320 (WP_041779806.1, 519 aa)
- MurE, UDP-N-acetylmuramyl tripeptide synthase (COG0769; EC 6.3.2.13): MLUT_RS18335 (WP_010078496.1, 585 aa)
- MurF, UDP-N-acetylmuramyl pentapeptide synthase (COG0770; EC 6.3.2.10): MLUT_RS18330 (WP_010078497.1, 504 aa)
- Rfe, UDP-N-acetylmuramyl pentapeptide phosphotransferase/UDP-N-acetylglucosamine-1-phosphate transferase (COG0472; EC 2.7.8.13): MLUT_RS15570 (WP_012750810.1, 379 aa), MLUT_RS18325 (WP_012750918.1, 375 aa)
- MurG, UDP-N-acetylglucosamine:LPS N-acetylglucosamine transferase (COG0707; EC 2.4.1.227): MLUT_RS18310 (WP_010078501.1, 376 aa)
- MurI, Glutamate racemase (COG0796; EC 5.1.1.3): MLUT_RS15700 (WP_010078998.1, 310 aa)
- DdlA, D-alanine-D-alanine ligase (COG1181; EC 6.3.2.4): MLUT_RS15915 (WP_012750819.1, 379 aa)
- Alr, Alanine racemase (COG0787; EC 5.1.1.1): MLUT_RS19855 (WP_010080419.1, 401 aa)

Pathway or system: Mureine biosynthesis.
